A KEGG organism pathway
Organism: Metarhizium brunneum (Eukaryotes > Fungi > Ascomycetes > Sordariomycetes)
The steps and any description are KEGG's general ones. This genome's genes are matched to them by orthology.

[Reactions]
  Globotriaosylceramide => Lactosylceramide. H2O + Globotriaosylceramide <=> D-Galactose + Lactosylceramide (R05961, EC 3.2.1.22). Catalysed by alpha-galactosidase: G6M90_00g046780 (26242143), agl2 (26242275), agl3 (26243381), aglA (26246960).
  Globoside => Globotriaosylceramide. H2O + Globoside <=> N-Acetyl-D-galactosamine + Globotriaosylceramide (R05963, EC 3.2.1.52). Catalysed by hexosaminidase: HEXB (26243640), HEX1 (26245781).

The pathway described above: Glycosphingolipid biosynthesis - globo and isoglobo series - Metarhizium brunneum
KEGG pathway mbrn00603
Class: Metabolism > Glycan biosynthesis and metabolism
